Organism: Tripterygium wilfordii
Source: MapMan bin assignment (PLAZA 5.0)

Genes assigned to this bin (3):
- TWI12G1448
- TWI18G0673
- TWI75G0562

MapMan bin: Cell wall organisation > hemicellulose > xyloglucan > biosynthesis > 1,2-beta-galactosyltransferase (MUR3)
Identifier: 21.2.1.1.3
Parent bin: Cell wall organisation > hemicellulose > xyloglucan > biosynthesis
